A KEGG organism pathway
Organism: Caprimulgus europaeus (Eurasian nightjar)
Genes are placed on KEGG's reference pathway by orthology. The organism may not use every step.
Only part of this genome's gene assignments is listed here.

## Reactions
Aldophosphamide => 4-Glutathionyl cyclophosphamide. Aldophosphamide + Glutathione <=> 4-Glutathionyl cyclophosphamide + H2O (R08280, EC 2.5.1.18). Catalysed by prostaglandin-H2 D-isomerase / glutathione transferase: HPGDS (306718181); glutathione S-transferase kappa 1: GSTK1 (306721136).
Aldophosphamide => Alcophosphamide. Aldophosphamide + NADH + H+ <=> Alcophosphamide + NAD+ (R08281, EC 1.1.1.1). Catalysed by S-(hydroxymethyl)glutathione dehydrogenase / alcohol dehydrogenase: LOC306717736 (306717736).
2-Phenyl-1,3-propanediol monocarbamate => 3-Carbamoyl-2-phenylpropionaldehyde. 2-Phenyl-1,3-propanediol monocarbamate + NAD+ <=> 3-Carbamoyl-2-phenylpropionaldehyde + NADH + H+ (R08306, EC 1.1.1.1). Catalysed by S-(hydroxymethyl)glutathione dehydrogenase / alcohol dehydrogenase: LOC306717736.
4-Hydroxy-5-phenyltetrahydro-1,3-oxazin-2-one => 5-Phenyl-1,3-oxazinane-2,4-dione. 4-Hydroxy-5-phenyltetrahydro-1,3-oxazin-2-one + NAD+ <=> 5-Phenyl-1,3-oxazinane-2,4-dione + NADH + H+ (R08310, EC 1.1.1.1). Catalysed by S-(hydroxymethyl)glutathione dehydrogenase / alcohol dehydrogenase: LOC306717736.
Citalopram aldehyde => Citalopram propionic acid. Citalopram aldehyde + H2O + Oxygen <=> Citalopram propionic acid + Hydrogen peroxide (R08349, EC 1.2.3.1). Catalysed by aldehyde oxidase: LOC306723068 (306723068), LOC306723070 (306723070).

Name of this pathway: Drug metabolism - cytochrome P450 - Caprimulgus europaeus (Eurasian nightjar)
KEGG pathway ceur00982
Class: Metabolism > Xenobiotics biodegradation and metabolism
